Hydrogen sulfide biosynthesis in Catenovulum maritimum

Class: Sulfur metabolism. Proteins placed by automatic annotation (unreviewed entries).

Sub-pathway: sulfite from sulfate
Step 1 of 3: sulfate adenylyltransferase (EC 2.7.7.4). Genes: cysD (XM47_17745, A0A0J8GLX7), cysN (XM47_17735, A0A0J8GSW1)
  sulfate + ATP + H(+) = adenosine 5'-phosphosulfate + diphosphate [RHEA:18133]
Step 2 of 3: adenylyl-sulfate kinase (EC 2.7.1.25). Genes: cysC (XM47_17725, A0A0J8JHA0)
  adenosine 5'-phosphosulfate + ATP = 3'-phosphoadenylyl sulfate + ADP + H(+) [RHEA:24152]
Step 3 of 3: phosphoadenylyl-sulfate reductase (thioredoxin) (EC 1.8.4.8). Genes: cysH (XM47_07315, A0A0J8GSM9)
  [thioredoxin]-disulfide + sulfite + adenosine 3',5'-bisphosphate + 2 H(+) = [thioredoxin]-dithiol + 3'-phosphoadenylyl sulfate [RHEA:11724]

Sub-pathway: hydrogen sulfide from sulfite (NADPH route)
Step 1 of 1: assimilatory sulfite reductase (NADPH) (EC 1.8.1.2). Genes: cysI (XM47_07310, A0A0J8GX03), XM47_07305 (A0A0J8GYI9)
  hydrogen sulfide + 3 NADP(+) + 3 H2O = sulfite + 3 NADPH + 4 H(+) [RHEA:13801]
